Organism: Alteribacter keqinensis. Proteins placed by automatic annotation (unreviewed entries).

Member: mannonate dehydratase (EC 4.2.1.8). Genes: uxuA (EBO34_18500, A0A3M7TNG5)
  D-mannonate = 2-dehydro-3-deoxy-D-gluconate + H2O [RHEA:20097]
Member: glucuronate isomerase (EC 5.3.1.12). Genes: uxaC (EBO34_18495, A0A3M7TNZ4)
  aldehydo-D-galacturonate = keto-D-tagaturonate [RHEA:27702]
  D-glucuronate = D-fructuronate [RHEA:13049]

Pathway: pentose and glucuronate interconversion (carbohydrate metabolism) in Alteribacter keqinensis.
